TRNA-queuosine biosynthesis in Altericroceibacterium indicum

Class: tRNA modification. Proteins placed by automatic annotation (unreviewed entries).

Member: preQ1 synthase (EC 1.7.1.13). Genes: queF (GRI39_06255, A0A845A8S1)
  7-aminomethyl-7-carbaguanine + 2 NADP(+) = 7-cyano-7-carbaguanine + 2 NADPH + 3 H(+) [RHEA:13409]
Member: tRNA-guanosine(34) preQ1 transglycosylase (EC 2.4.2.29). Genes: tgt (GRI39_03425, A0A845A6B7)
  7-aminomethyl-7-carbaguanine + guanosine(34) in tRNA = 7-aminomethyl-7-carbaguanosine(34) in tRNA + guanine [RHEA:24104]
Member: S-adenosylmethionine:tRNA ribosyltransferase-isomerase (EC 2.4.99.17). Genes: queA (GRI39_03410, A0A845A5W4)
  7-aminomethyl-7-carbaguanosine(34) in tRNA + S-adenosyl-L-methionine = epoxyqueuosine(34) in tRNA + adenine + L-methionine + 2 H(+) [RHEA:32155]
Member: epoxyqueuosine reductase (EC 1.17.99.6). Genes: queH (GRI39_01640, A0A845AC46)
  epoxyqueuosine(34) in tRNA + AH2 = queuosine(34) in tRNA + A + H2O [RHEA:32159]
